Thymidylate biosynthesis in Methanosarcina acetivorans C2A

Genome GCF_000007345.1 (Euryarchaeota); 4 of 7 orthologous groups present.

- NrdD, Anaerobic ribonucleoside-triphosphate reductase (COG1328; EC 1.1.98.6): MA_RS00370 (WP_011020131.1, 794 aa)
  a ribonucleoside 5'-triphosphate + formate + H(+) = a 2'-deoxyribonucleoside 5'-triphosphate + CO2 + H2O
- Dcd, dCTP deaminase (COG0717; EC 3.5.4.13): MA_RS02305 (WP_011020492.1, 171 aa)
  dCTP + H2O + H(+) = dUTP + NH4(+)
- ThyA, Thymidylate synthase (COG0207; EC 2.1.1.45): MA_RS23685 (WP_048066013.1, 217 aa)
  dUMP + (6R)-5,10-methylene-5,6,7,8-tetrahydrofolate = 7,8-dihydrofolate + dTMP
- Tmk, Thymidylate kinase (COG0125; EC 2.7.4.9): MA_RS11290 (WP_011022161.1, 223 aa), MA_RS23165 (WP_011024311.1, 206 aa)
  dTMP + ATP = dTDP + ADP
Not found in this genome: Dut (COG0756), Dut2 (COG4508), ThyX (COG1351)
